Carbohydrates and related molecules in Lysinibacillus odysseyi 34hs 1 NBRC 100172
Subsystem of EMBL GEMs Lysinibacillus odysseyi 34hs 1 NBRC 100172, a genome-scale metabolic model of Lysinibacillus odysseyi 34hs 1 NBRC 100172. It holds 9 reactions and 10 genes.
The model file names no subsystems; reactions are grouped by the subsystem or pathway that their identifiers have in BiGG, VMH, KEGG or MetaCyc, so a group may be only a fragment of its pathway.

1. Aldehyde dehydrogenase  propanal  NAD (ALDD3)
   H2O + Nicotinamide adenine dinucleotide + Propanal => 2 H+ + Nicotinamide adenine dinucleotide - reduced + Propionate (n-C3:0)  (cytosol)
   Genes: WP_036151720.1 or WP_036158469.1 or WP_036159527.1

2. Aldehyde dehydrogenase  aminoacetaldehyde  NAD (ALDD31_1)
   H2O + Nicotinamide adenine dinucleotide + Aminoacetaldehyde => Glycine + H+ + Nicotinamide adenine dinucleotide - reduced  (cytosol)
   Genes: WP_036151720.1 or WP_036158469.1 or WP_036159527.1

3. Aldehyde dehydrogenase  hexanal  NAD (ALDD6), EC 1.2.1.3, 1.2.1.36, 1.2.1.48
   H2O + Nicotinamide adenine dinucleotide + Hexanal => 2 H+ + Hexanoate (n-C6:0) + Nicotinamide adenine dinucleotide - reduced  (cytosol)
   Genes: WP_036151720.1 or WP_036158469.1 or WP_036159527.1

4. Arabinose reductase (ARABRr), EC 1.1.1.2, 1.1.1.21
   L-Arabinose + H+ + Nicotinamide adenine dinucleotide phosphate - reduced <=> Nicotinamide adenine dinucleotide phosphate + L Arabinitol  (cytosol)
   Genes: WP_036156436.1

5. FORAMD, EC 3.5.1.49
   H2O + Formamide => Formate + Ammonium  (cytosol)

6. Glyoxalate carboligase (GLXCBL), EC 4.1.1.47
   2 Glyoxylate + H+ => CO2 + 2 Hydroxy 3 oxopropanoate  (cytosol)
   Genes: WP_036158900.1

7. 2 hydroxy 3 oxopropionate reductase  NAD (HOXPRx), EC 1.1.1, 1.1.1.60
   (R)-Glycerate + Nicotinamide adenine dinucleotide <=> H+ + Nicotinamide adenine dinucleotide - reduced + 2 Hydroxy 3 oxopropanoate  (cytosol)
   Genes: WP_036155853.1

8. Succinate dehydrogenase (SUCD5_BS)
   Flavin adenine dinucleotide reduced [cytosol] + 2 H+ [extracellular space] + Menaquinone 7 [cytosol] => Flavin adenine dinucleotide oxidized [cytosol] + 2 H+ [cytosol] + Menaquinol 7 [cytosol]
   Genes: WP_036156392.1 and WP_036156394.1 and WP_036156396.1

9. Tartrate decarboxylase (TARTDC), EC 4.1.1.73
   H+ + L-tartrate => CO2 + (R)-Glycerate  (cytosol)
   Genes: WP_036154676.1

Genes: WP_036151720.1, WP_036158469.1, WP_036159527.1, WP_036156436.1, WP_036158900.1, WP_036155853.1, WP_036156392.1, WP_036156394.1, WP_036156396.1, WP_036154676.1